Organism: Zea mays Ki3
Source: MaizeGDB_E2P2_Ki3 E2P2 pathway table (computationally predicted pathway/genome database)

Reaction steps:
1. 2 ATP + L-glutamine + hydrogen carbonate + H2O => L-glutamate + carbamoyl phosphate + 2 ADP + phosphate + 2 H+ (EC 6.3.5.5)
   enzyme: carbamoyl-phosphate synthase (glutamine-hydrolyzing), encoded by Zm00029ab165770, Zm00029ab195290, Zm00029ab262750, Zm00029ab372370
2. acetyl-CoA + L-glutamate => N-acetyl-L-glutamate + coenzyme A + H+ (EC 2.3.1.1)
   enzyme: amino-acid N-acetyltransferase, encoded by Zm00029ab013030, Zm00029ab092850, Zm00029ab166780, Zm00029ab297230, Zm00029ab341300, Zm00029ab385430, Zm00029ab421860
3. N-acetyl-L-glutamate + ATP => N-acetylglutamyl-phosphate + ADP (EC 2.7.2.8)
   enzyme: acetylglutamate kinase, encoded by Zm00029ab076150, Zm00029ab193090
4. H+ + N-acetylglutamyl-phosphate + NADPH => N-acetyl-L-glutamate 5-semialdehyde + NADP+ + phosphate (EC 1.2.1.38)
   enzyme: N-acetyl-gamma-glutamyl-phosphate reductase, encoded by Zm00029ab053180
5. L-glutamate + N-acetyl-L-glutamate 5-semialdehyde <=> N-acetyl-L-ornithine + 2-oxoglutarate (EC 2.6.1.11)
   enzyme: acetylornithine transaminase, encoded by Zm00029ab278140, Zm00029ab278180
6. N-acetyl-L-ornithine + H2O => L-ornithine + acetate (EC 3.5.1.16)
   enzyme: acetylornithine deacetylase, encoded by Zm00029ab261710
7. L-ornithine + carbamoyl phosphate <=> H+ + L-citrulline + phosphate (EC 2.1.3.3)
   enzyme: ornithine carbamoyltransferase, encoded by Zm00029ab130150, Zm00029ab131560, Zm00029ab180420, Zm00029ab194870, Zm00029ab207690, Zm00029ab224110, Zm00029ab232900, Zm00029ab262580, Zm00029ab420480
   follows step 1
8. L-aspartate + L-citrulline + ATP => H+ + L-arginino-succinate + diphosphate + AMP (EC 6.3.4.5)
   enzyme: argininosuccinate synthase, encoded by Zm00029ab429800
9. L-arginino-succinate => L-arginine + fumarate (EC 4.3.2.1)
   enzyme: argininosuccinate lyase, encoded by Zm00029ab413270

Genes (28): Zm00029ab165770, Zm00029ab195290, Zm00029ab262750, Zm00029ab372370, Zm00029ab013030, Zm00029ab092850, Zm00029ab166780, Zm00029ab297230, Zm00029ab341300, Zm00029ab385430, Zm00029ab421860, Zm00029ab076150, Zm00029ab193090, Zm00029ab053180, Zm00029ab278140, Zm00029ab278180, Zm00029ab261710, Zm00029ab130150, Zm00029ab131560, Zm00029ab180420, Zm00029ab194870, Zm00029ab207690, Zm00029ab224110, Zm00029ab232900, Zm00029ab262580, Zm00029ab420480, Zm00029ab429800, Zm00029ab413270

Pathway name: L-arginine biosynthesis I (via L-ornithine)

Identifier: ARGSYN-PWY
Pathway class: L-arginine Biosynthesis
Sub-pathways: L-ornithine biosynthesis I
Linked pathways: L-glutamate -> L-glutamate Biosynthesis; L-aspartate -> L-aspartate biosynthesis
Evidence in the reference record: computational

Summary (from the reference record of this pathway):
In bacteria, fungi and plants, arginine is synthesized from ornithine. Ornithine can be formed either from the liner pathway (depicted here), or from the cyclic pathway (arginine biosynthesis II (acetyl cycle)). In the linear pathway, acetylornithine deacetylase (NAOD) is required for releasing ornithine from acetylornithine. NAOD activity has not been reported in plants. In the cyclic pathway, acetylornithine:N-acetylglutamate actyltransferase is required for releasing ornithine from acetylornithine. Arabidopsis homologs have been identified for catalyzing each of the steps in arginine biosynthesis. Yet, none has been demonstrated with enzyme activity experimentally.
